crotonyl-CoA/ethylmalonyl-CoA/hydroxybutyryl-CoA cycle (engineered) in Chrysoparadoxa australica
Subsystem of phaeogem Chrysoparadoxa australica, a genome-scale metabolic model of Chrysoparadoxa australica. It holds 6 reactions and 10 genes.

1. (R)-2-Methyl-3-oxopropanoyl-CoA CoA-carbonylmutase
   (R)-methylmalonyl-CoA ⇌ succinyl-CoA  (cytosol)
   Genes: (C_australica_Contig_2504_1_1 and C_australica_Contig_3988_2_1 and C_australica_Contig_7415_1_1) or (C_australica_Contig_2504_1_1 and C_australica_Contig_3988_2_1 and C_australica_Contig_7415_1_1 and C_australica_Contig_913_5_2)

2. (2S)-ethylmalonyl-CoA epimerase
   (2S)-ethylmalonyl-CoA → (2R)-ethylmalonyl-CoA  (cytosol)
   Genes: C_australica_Contig_4426_1_1 and C_australica_Contig_1610_4_1 and C_australica_Contig_15560_1_1

3. (2R)-ethylmalonyl-CoA CoA-carbonylmutase
   (2R)-ethylmalonyl-CoA → (2S)-methylsuccinyl-CoA  (cytosol)
   Genes: C_australica_Contig_7415_1_1

4. RXN-8960
   (2R,3S)-β-methylmalyl-CoA ⇌ 2-methylfumaryl-CoA + H2O  (cytosol)
   Genes: C_australica_Contig_7048_1_1

5. RXN-8961
   (2R,3S)-β-methylmalyl-CoA ⇌ glyoxylate + propanoyl-CoA  (cytosol)
   Genes: C_australica_Contig_11690_1_1

6. L-Malate glyoxylate-lyase (CoA-acetylating)
   acetyl-CoA + H2O + glyoxylate → H+ + (S)-malate + CoA  (cytosol)
   Genes: C_australica_Contig_327_4_1